# Two-component system - Microbacterium albipurpureum
KEGG pathway malp02020
Organism: Microbacterium albipurpureum (Prokaryotes > Bacteria > Actinomycetota > Microbacterium)
Genes are placed on KEGG's reference pathway by orthology. The organism may not use every step.
Class: Environmental Information Processing > Signal transduction

Two-component signal transduction systems enable bacteria to sense, respond, and adapt to changes in their environment or in their intracellular state. Each two-component system consists of a sensor protein-histidine kinase (HK) and a response regulator (RR). In the prototypical two-component pathway, the sensor HK phosphorylates its own conserved His residue in response to a signal(s) in the environment. Subsequently, the phosphoryl group of HK is transferred onto a specific Asp residue on the RR. The activated RR can then effect changes in cellular physiology, often by regulating gene expression. Two-component pathways thus often enable cells to sense and respond to stimuli by inducing changes in transcription.

[Interactions and regulation (reference wiring, genes placed by orthology)]
Orthophosphate is linked to QSU92_11595 [phoR]/QSU92_16130 [phoR] (relation type not given).
QSU92_03025 [regX3] induces expression of pstS.
QSU92_08835 [kdpE] induces expression of kdpA, kdpB and kdpC.

[Genes]
QSU92_11595: PAS domain-containing sensor histidine kinase [K07636; EC 2.7.13.3]
QSU92_16130: HAMP domain-containing sensor histidine kinase [K07636; EC 2.7.13.3]
QSU92_03025: response regulator transcription factor [K07776]
pstS (QSU92_03095): (GenBank) phosphate ABC transporter substrate-binding protein PstS [K02040]
QSU92_13540: trypsin-like peptidase domain-containing protein [K04771; EC 3.4.21.107]
QSU92_08835: response regulator [K07667]
kdpA (QSU92_08815): (GenBank) potassium-transporting ATPase subunit KdpA [K01546]
kdpB (QSU92_08820): (GenBank) potassium-transporting ATPase subunit KdpB [K01547; EC 7.2.2.6]
kdpC (QSU92_08825): (GenBank) K(+)-transporting ATPase subunit [K01548]
